Glycolysis in Pseudomonas oryzae

Class: Carbohydrate degradation. Proteins placed by automatic annotation (unreviewed entries).

Sub-pathway: D-glyceraldehyde 3-phosphate and glycerone phosphate from D-glucose
Step 2 of 4: glucose-6-phosphate isomerase (EC 5.3.1.9). Genes: pgi (SAMN05216221_4024, A0A1H1Z0H8)
  alpha-D-glucose 6-phosphate = beta-D-fructose 6-phosphate [RHEA:11816]
Step 4 of 4: fructose-bisphosphate aldolase (EC 4.1.2.13). Genes: SAMN05216221_3037 (A0A1H1WD77)
  beta-D-fructose 1,6-bisphosphate = D-glyceraldehyde 3-phosphate + dihydroxyacetone phosphate [RHEA:14729]

Sub-pathway: D-glyceraldehyde 3-phosphate from glycerone phosphate
Step 1 of 1: triose-phosphate isomerase (EC 5.3.1.1). Genes: tpiA (SAMN05216221_4008, A0A1H1YZT9)
  D-glyceraldehyde 3-phosphate = dihydroxyacetone phosphate [RHEA:18585]

Sub-pathway: pyruvate from D-glyceraldehyde 3-phosphate
Step 2 of 5: phosphoglycerate kinase (EC 2.7.2.3). Genes: pgk (SAMN05216221_3038, A0A1H1WE02)
  (2R)-3-phosphoglycerate + ATP = (2R)-3-phospho-glyceroyl phosphate + ADP [RHEA:14801]
Step 3 of 5: phosphoglycerate mutase (2,3-diphosphoglycerate-dependent) (EC 5.4.2.11); phosphoglycerate mutase (2,3-diphosphoglycerate-independent) (EC 5.4.2.12). Genes: gpmI (SAMN05216221_3108, A0A1H1WJE2)
  (2R)-2-phosphoglycerate = (2R)-3-phosphoglycerate [RHEA:15901]
Step 4 of 5: phosphopyruvate hydratase (EC 4.2.1.11). Genes: eno (SAMN05216221_2062, A0A1H1T485)
  (2R)-2-phosphoglycerate = phosphoenolpyruvate + H2O [RHEA:10164]
Step 5 of 5: pyruvate kinase (EC 2.7.1.40). Genes: SAMN05216221_0203 (A0A1H1LKM3), SAMN05216221_0699 (A0A1H1N420), SAMN05216221_1629 (A0A1H1RH78)
  pyruvate + ATP = phosphoenolpyruvate + ADP + H(+) [RHEA:18157]
